One carbon pool by folate - Sinorhizobium numidicum
KEGG pathway enu00670
Organism: Sinorhizobium numidicum (Prokaryotes > Bacteria > Alphaproteobacteria > Sinorhizobium)
Derived from the reference map by orthology, which does not show that the pathway is active here.
Class: Metabolism > Metabolism of cofactors and vitamins

## C1-unit interconversion, prokaryotes (module M00140, complete in this genome)
1. Tetrahydrofolate <=> 5,10-Methylenetetrahydrofolate. 5,10-Methylenetetrahydrofolate + Glycine + H2O <=> Tetrahydrofolate + L-Serine (R00945, EC 2.1.2.1). Catalysed by glycine hydroxymethyltransferase: PYH37_003445.
2. 5,10-Methylenetetrahydrofolate <=> 5,10-Methenyltetrahydrofolate. 5,10-Methylenetetrahydrofolate + NADP+ <=> 5,10-Methenyltetrahydrofolate + NADPH (R01220, EC 1.5.1.5). Catalysed by methylenetetrahydrofolate dehydrogenase (NADP+) / methenyltetrahydrofolate cyclohydrolase: folD (PYH37_002907).
3. 5,10-Methenyltetrahydrofolate <=> 10-Formyltetrahydrofolate. 5,10-Methenyltetrahydrofolate + H2O <=> 10-Formyltetrahydrofolate + H+ (R01655, EC 3.5.4.9). Catalysed by methylenetetrahydrofolate dehydrogenase (NADP+) / methenyltetrahydrofolate cyclohydrolase: folD.
4. 10-Formyltetrahydrofolate <=> Tetrahydrofolate. Tetrahydrofolate + Formate + ATP <=> ADP + Orthophosphate + 10-Formyltetrahydrofolate (R00943, EC 6.3.4.3). Catalysed by formate--tetrahydrofolate ligase: PYH37_004870.

## Further reactions
- 5-Methyltetrahydrofolate <=> Tetrahydrofolate. 5-Methyltetrahydrofolate + L-Homocysteine <=> Tetrahydrofolate + L-Methionine (R00946, EC 2.1.1.13). Catalysed by 5-methyltetrahydrofolate--homocysteine methyltransferase: bmt (PYH37_004357), PYH37_004374, metH (PYH37_005522).
- Tetrahydrofolate <=> 5,10-Methylenetetrahydrofolate. [Protein]-S8-aminomethyldihydrolipoyllysine + Tetrahydrofolate <=> Dihydrolipoylprotein + 5,10-Methylenetetrahydrofolate + Ammonia (R04125, EC 2.1.2.10). Catalysed by glycine cleavage system T protein (aminomethyltransferase): gcvT (PYH37_004117).
- 5,10-Methylenetetrahydrofolate <=> Dihydrofolate. dUMP + 5,10-Methylenetetrahydrofolate <=> Dihydrofolate + dTMP (R02101, EC 2.1.1.45). Catalysed by thymidylate synthase: PYH37_004588.
- Dihydrofolate <=> Tetrahydrofolate. Tetrahydrofolate + NAD+ <=> Dihydrofolate + NADH + H+ (R00936, EC 1.5.1.3). Catalysed by dihydrofolate reductase: PYH37_004586.
- Dihydrofolate <=> Tetrahydrofolate. Tetrahydrofolate + NADP+ <=> Dihydrofolate + NADPH + H+ (R00939, EC 1.5.1.3). Catalysed by dihydrofolate reductase: PYH37_004586.
- 5,10-Methylenetetrahydrofolate => 5-Methyltetrahydrofolate. 5-Methyltetrahydrofolate + NAD+ <=> 5,10-Methylenetetrahydrofolate + NADH + H+ (R07168, EC 1.5.1.54). Catalysed by methylenetetrahydrofolate reductase (NADH): PYH37_004373, metF (PYH37_004669).
- 5,10-Methenyltetrahydrofolate => Folinic acid. Folinic acid <=> 5,10-Methenyltetrahydrofolate + H2O (R02300, EC 2.1.2.10). Catalysed by glycine cleavage system T protein (aminomethyltransferase): gcvT.
- Folinic acid => 5,10-Methenyltetrahydrofolate. ATP + Folinic acid + H+ <=> ADP + Orthophosphate + 5,10-Methenyltetrahydrofolate (R02301, EC 6.3.3.2). Catalysed by 5-formyltetrahydrofolate cyclo-ligase: PYH37_005311.
- 5,10-Methenyltetrahydrofolate => Tetrahydrofolate. 5'-Phosphoribosylglycinamide + 5,10-Methenyltetrahydrofolate + H2O <=> 5'-Phosphoribosyl-N-formylglycinamide + Tetrahydrofolate (R04326, EC 2.1.2.2). Catalysed by phosphoribosylglycinamide formyltransferase 1: purN (PYH37_003420).
- 10-Formyltetrahydrofolate => Tetrahydrofolate. 10-Formyltetrahydrofolate + H2O <=> Formate + Tetrahydrofolate (R00944, EC 3.5.1.10). Catalysed by formyltetrahydrofolate deformylase: purU (PYH37_005492), purU (PYH37_000415), purU (PYH37_001922).
- 10-Formyltetrahydrofolate => Tetrahydrofolate. L-Methionyl-tRNA + 10-Formyltetrahydrofolate <=> Tetrahydrofolate + N-Formylmethionyl-tRNA (R03940, EC 2.1.2.9). Catalysed by methionyl-tRNA formyltransferase: fmt (PYH37_002629).
- 10-Formyltetrahydrofolate <=> Tetrahydrofolate. 10-Formyltetrahydrofolate + 5'-Phosphoribosylglycinamide <=> Tetrahydrofolate + 5'-Phosphoribosyl-N-formylglycinamide (R04325, EC 2.1.2.2). Catalysed by phosphoribosylglycinamide formyltransferase 1: purN.
- 10-Formyltetrahydrofolate <=> Tetrahydrofolate. 10-Formyltetrahydrofolate + 1-(5'-Phosphoribosyl)-5-amino-4-imidazolecarboxamide <=> Tetrahydrofolate + 1-(5'-Phosphoribosyl)-5-formamido-4-imidazolecarboxamide (R04560, EC 2.1.2.3). Catalysed by phosphoribosylaminoimidazolecarboxamide formyltransferase / IMP cyclohydrolase: purH (PYH37_005791).
- Folate => Tetrahydrofolate. Tetrahydrofolate + 2 NAD+ <=> Folate + 2 NADH + 2 H+ (R00937, EC 1.5.1.3). Catalysed by dihydrofolate reductase: PYH37_004586.
- Folate => Tetrahydrofolate. Tetrahydrofolate + 2 NADP+ <=> Folate + 2 NADPH + 2 H+ (R00940, EC 1.5.1.3). Catalysed by dihydrofolate reductase: PYH37_004586.
- Folate <=> Dihydrofolate. Dihydrofolate + NAD+ <=> Folate + NADH + H+ (R02235, EC 1.5.1.3). Catalysed by dihydrofolate reductase: PYH37_004586.
- Folate <=> Dihydrofolate. Dihydrofolate + NADP+ <=> Folate + NADPH + H+ (R02236, EC 1.5.1.3). Catalysed by dihydrofolate reductase: PYH37_004586.

## Modules complete in this genome
- Tetrahydrofolate biosynthesis, GTP => THF (M00126)
- C1-unit interconversion, prokaryotes (M00140)
- Betaine biosynthesis, choline => betaine (M00555)
- Glycine cleavage system (M00621)
